A KEGG organism pathway
Organism: Chitinophaga pinensis (Prokaryotes > Bacteria > Bacteroidota > Chitinophaga)
Genes are placed on KEGG's reference pathway by orthology. The organism may not use every step.

Interactions and regulation (reference wiring, genes placed by orthology)
- Orthophosphate is linked to the complex of Cpin_4407 [pstB] + Cpin_4408 [pstA] + Cpin_4409 [pstC] + Cpin_4410 [pstS] (relation type not given).
- Molybdate is linked to the complex of Cpin_0162 [modF] + Cpin_2243 [modC] + Cpin_2242 [modB] + Cpin_2241 [modA] (relation type not given).
- Lipoprotein is linked to the complex of Cpin_6890 [lolD] + Cpin_0392 [lolC_E_F]/Cpin_1676 [lolC_E_F] (relation type not given).
- Lipopolysaccharide is linked to the complex of Cpin_0868 [lptB]/Cpin_4675 [lptB] + Cpin_6917 [lptG] + Cpin_1323 [lptF] (relation type not given).
- Heme is linked to the complex of Cpin_1522 [ccmB] + Cpin_1523 [ccmC] (relation type not given).
- Betaine/Choline/L-Proline is linked to the complex of Cpin_4962 [opuA] + Cpin_4963 [opuC] (relation type not given).
- L-Valine/L-Leucine/L-Isoleucine is linked to the complex of Cpin_6072 [livF] + Cpin_6071 [livG] + Cpin_6070 [livH] + Cpin_5864 [livK]/Cpin_6073 [livK] (relation type not given).
- Phospholipid is linked to the complex of Cpin_1212 [mlaF]/Cpin_3315 [mlaF]/Cpin_5282 [mlaF] + Cpin_1211 [mlaE]/Cpin_3314 [mlaE]/Cpin_5283 [mlaE] + Cpin_3316 [mlaD]/Cpin_5281 [mlaD]/Cpin_6192 [mlaD] (relation type not given).

Genes
- Cpin_2241: molybdenum ABC transporter, periplasmic molybdate-binding protein [K02020]
- Cpin_2242: molybdate ABC transporter, inner membrane subunit [K02018]
- Cpin_2243: ABC transporter related [K02017; EC 7.3.2.5]
- Cpin_0162: ABC transporter related [K05776]
- Cpin_4963: binding-protein-dependent transport systems inner membrane component [K05845, K05846]
- Cpin_4962: ABC transporter related [K05847; EC 7.6.2.9]
- Cpin_3316: Mammalian cell entry related domain protein [K02067]
- Cpin_5281: Mammalian cell entry related domain protein [K02067]
- Cpin_6192: Mammalian cell entry related domain protein [K02067]
- Cpin_1211: protein of unknown function DUF140 [K02066]
- Cpin_3314: protein of unknown function DUF140 [K02066]
- Cpin_5283: protein of unknown function DUF140 [K02066]
- Cpin_1212: ABC transporter related [K02065]
- Cpin_3315: ABC transporter related [K02065]
- Cpin_5282: ABC transporter related [K02065]
- Cpin_4410: phosphate binding protein [K02040]
- Cpin_4409: phosphate ABC transporter, inner membrane subunit PstC [K02037]
- Cpin_4408: phosphate ABC transporter, inner membrane subunit PstA [K02038]
- Cpin_4407: phosphate ABC transporter, ATPase subunit [K02036; EC 7.3.2.1]
- Cpin_5864: ABC-type branched-chain amino acid transport systems periplasmic component-like protein [K01999]
- Cpin_6073: Extracellular ligand-binding receptor [K01999]
- Cpin_6070: inner-membrane translocator [K01997]
- Cpin_6071: ABC transporter related [K01995, K01998]
- Cpin_6072: ABC transporter related [K01996]
- Cpin_0392: protein of unknown function DUF214 [K09808]
- Cpin_1676: protein of unknown function DUF214 [K09808]
- Cpin_6890: ABC transporter related [K09810; EC 7.6.2.-]
- Cpin_1523: cytochrome c assembly protein [K02195]
- Cpin_1522: cytochrome c-type biogenesis protein CcmB [K02194]
- Cpin_1323: permease YjgP/YjgQ family protein [K07091]
- Cpin_6917: permease YjgP/YjgQ family protein [K11720]
- Cpin_0868: ABC transporter related [K06861; EC 7.5.2.5]
- Cpin_4675: ABC transporter related [K06861; EC 7.5.2.5]
- Cpin_1255: protein of unknown function DUF214 [K09811]
- Cpin_6519: ABC transporter related [K09812]
- Cpin_0394: ABC transporter related [K11085; EC 7.5.2.6]
- Cpin_5496: ABC transporter related [K18889]
- Cpin_1227: ABC transporter related [K18890]

The pathway described above: ABC transporters - Chitinophaga pinensis
KEGG pathway cpi02010
Class: Environmental Information Processing > Membrane transport
